Enzyme classification > EC_1 oxidoreductases > EC_1.3 oxidoreductase acting on CH-CH group of donor
Triticum dicoccoides, MapMan bin assignment (PLAZA 5.0)

Identifier: 50.1.3
Parent bin: Enzyme classification > EC_1 oxidoreductases

Genes assigned to this bin (85):
TRIDC3AG002950, LOC119322654, TRIDC2AG009940, TRIDC3AG003080, TRIDC1AG032850, LOC119301842, LOC119269904, TRIDC4BG007600, TRIDC7BG011900, TRIDC7BG020810, TRIDC2AG050290, LOC119267064, TRIDC7AG021720, TRIDC2AG007630, LOC119281161, TRIDC7AG021710, TRIDC3BG064100, LOC119336050, LOC119274880, TRIDC3AG021890, TRIDC4BG007580, TRIDC7AG003350, LOC119311160, TRIDC4AG027780, LOC119307848,
TRIDC6AG001350, LOC119367091, LOC119324452, LOC119345084, TRIDC5AG074490, LOC119329379, TRIDC6BG002020, TRIDC2BG011850, TRIDC1BG002430, TRIDC7BG071430, TRIDC6AG017960, LOC119295177, LOC119359539, TRIDC4AG067190, TRIDC5AG014210, LOC119318417, TRIDC2BG003120, LOC119310128, TRIDC6BG072040, LOC119323980, TRIDC7BG011890, TRIDC6AG041790, TRIDC2AG033810, LOC119337515, TRIDC7BG011880,
LOC119367094, TRIDC1AG001700, LOC119280475, LOC119332686, LOC119322991, LOC119274881, TRIDC4BG059530, TRIDC5AG045310, TRIDC6AG048380, TRIDC5AG045300, LOC119367867, TRIDC6BG072390, LOC119362239, LOC119355242, TRIDC7BG071450, LOC119292224, LOC119363757, LOC119327689, LOC119362241, TRIDC4BG007620, LOC119299309, LOC119352763, TRIDC7AG074870, TRIDC1BG038160, TRIDC5BG049190,
TRIDC2BG012570, TRIDC6BG048790, LOC119317345, LOC119358805, LOC119287162, TRIDC3BG000390, TRIDC2AG013740, TRIDC4AG036350, LOC119358364, LOC119304319
